Trehalose biosynthesis in Streptomyces mangrovi

Class: Glycan biosynthesis. Proteins placed by automatic annotation (unreviewed entries).

Member: trehalose-phosphatase (EC 3.1.3.12). Genes: SAMN05192584_101387 (A0A1I3U9H9)
  alpha,alpha-trehalose 6-phosphate + H2O = alpha,alpha-trehalose + phosphate [RHEA:23420]
Other members. Genes: SAMN05192584_110132 (A0A1I4DK10)
